# Vang0134s00140 targets

Organism: Vigna angularis
Source: PlantRegMap
Method: promoter motif matches that lie in conserved elements or pass the FunTFBS conservation filter

Targets with a functional binding site (FunTFBS) (46):
Vang0005s00240, Vang0005s01980, Vang0017s00580, Vang0045ss00250, Vang0057ss01960, Vang0069ss01930, Vang0109s00170, Vang0109s00220, Vang0174s00320, Vang0184s00040, Vang01g01430, Vang01g01540, Vang01g04280, Vang01g05590, Vang01g10090, Vang01g11260, Vang0268s00340, Vang02g02680, Vang02g04420, Vang02g06000, Vang0300s00060, Vang0330s00010, Vang03g14880, Vang04g01000, Vang04g07990,
Vang04g08230, Vang04g10600, Vang0568s00040, Vang0568s00080, Vang05g02120, Vang05g03080, Vang05g06670, Vang06g00430, Vang06g00560, Vang0754s00040, Vang0798s00020, Vang07g02970, Vang0924s00020, Vang0954s00020, Vang09g05540, Vang09g07710, Vang09g08540, Vang10g03090, Vang10g03940, Vang11g01240, Vang11g03030

Targets with a motif in a conserved element (285):
Vang06g07330, Vang02g10420, Vang01g00390, Vang11g07730, Vang0636s00080, Vang0005s01780, Vang06g08020, Vang0032ss01190, Vang05g08110, Vang07g04330, Vang09g00820, Vang09g02360, Vang0364s00030, Vang0021ss02710, Vang0010ss00510, Vang04g04140, Vang05g07420, Vang06g11900, Vang0488s00040, Vang06g11300, Vang11g01940, Vang0033ss01410, Vang10g03570, Vang0361s00150, Vang11g13070,
Vang0022ss04420, Vang0058ss00560, Vang0002ss01510, Vang0066ss00250, Vang05g05810, Vang06g08040, Vang04g12190, Vang06g08740, Vang03g10720, Vang04g00770, Vang11g13240, Vang03g16500, Vang01g17900, Vang11g11800, Vang0063ss00950, Vang0065ss00310, Vang04g05680, Vang01g02930, Vang04g07340, Vang04g05090, Vang06g25380, Vang0272s00030, Vang05g03130, Vang11g09130, Vang05g00230,
Vang0082s00550, Vang0013ss00710, Vang01g14880, Vang06g21230, Vang0045ss01630, Vang10g06850, Vang02g03590, Vang0069ss01820, Vang06g26100, Vang0005s00180, Vang06g25970, Vang08g01190, Vang0071ss00770, Vang0174s00370, Vang05g06970, Vang06g20470, Vang0026ss00500, Vang0575s00090, Vang02g09520, Vang02g05580, Vang0082s00530, Vang10g04600, Vang05g01340, Vang0411s00080, Vang01g18230,
Vang0082s00430, Vang0010ss02700, Vang05g02130, Vang04g07550, Vang11g17810, Vang06g09340, Vang01g13950, Vang0947s00010, Vang07g02680, Vang0071ss00060, Vang0110s00430, Vang0022ss02460, Vang0378s00120, Vang11g13930, Vang0010ss00480, Vang0268s00310, Vang05g02670, Vang02g10670, Vang03g00060, Vang05g04490, Vang0309s00180, Vang0114s00160, Vang06g06230, Vang0057ss00640, Vang05g01640,
Vang03g06960, Vang0022ss00630, Vang0156s00190, Vang05g02560, Vang07g08480, Vang0126s00290, Vang11g14820, Vang11g11420, Vang0069ss00670, Vang0005s01540, Vang06g23890, Vang06g14180, Vang11g04530, Vang09g03790, Vang0013ss00680, Vang04g15600, Vang02g00400, Vang07g03990, Vang10g05910, Vang08g03120, Vang0176s00280, Vang03g05710, Vang0570s00120, Vang0057ss00760, Vang0057s00410,
Vang0084s00290, Vang10g02650, Vang0032ss00710, Vang07g06630, Vang0057ss01590, Vang0562s00070, Vang04g01500, Vang04g15410, Vang03g08680, Vang0065ss00120, Vang01g13640, Vang05g04470, Vang0063ss00740, Vang0002ss01240, Vang06g24560, Vang0026ss00330, Vang07g02370, Vang06g18630, Vang11g03220, Vang08g04650, Vang0490s00190, Vang09g06570, Vang06g19160, Vang03g05720, Vang04g10810,
Vang05g07880, Vang02g08140, Vang07g05460, Vang0039ss01320, Vang11g09090, Vang06g19630, Vang06g20530, Vang01g05950, Vang02g04770, Vang0063ss01150, Vang0032ss01070, Vang01g11500, Vang01g01860, Vang0064ss00410, Vang01g18380, Vang0174s00340, Vang03g14390, Vang06g03450, Vang06g25340, Vang0002ss01620, Vang10g02940, Vang0058ss00540, Vang06g10440, Vang06g09350, Vang03g13070,
Vang0057ss00950, Vang08g06940, Vang09g05400, Vang0057ss01270, Vang10g06970, Vang06g09650, Vang0033ss01810, Vang06g22010, Vang06g25000, Vang0071ss00230, Vang11g04620, Vang04g14810, Vang0309s00160, Vang0535s00140, Vang06g08450, Vang0528s00060, Vang0692s00060, Vang11g04420, Vang06g15260, Vang03g07260, Vang0173s00070, Vang0777s00030, Vang03g06320, Vang02g13720, Vang0255s00060,
Vang0033ss00740, Vang0471s00140, Vang0010ss01040, Vang06g18080, Vang0010ss01780, Vang11g15920, Vang04g02220, Vang0374s00080, Vang0204s00380, Vang04g04240, Vang0490s00130, Vang10g01920, Vang0155s00270, Vang03g14800, Vang11g07120, Vang0010ss02670, Vang0057ss01570, Vang0032ss02420, Vang04g09070, Vang03g08800, Vang0021ss00430, Vang0032ss02160, Vang08g03890, Vang0159s00640, Vang04g16940,
Vang0022ss04330, Vang0022ss00690, Vang03g13680, Vang07g04420, Vang03g01060, Vang01g13830, Vang0013ss01000, Vang11g10210, Vang0069ss00530, Vang03g13190, Vang0057ss00730, Vang06g02130, Vang02g01920, Vang05g02850, Vang0870s00040, Vang0033ss00630, Vang04g10620, Vang0071ss00160, Vang0581s00060, Vang10g01990, Vang03g07650, Vang0013ss00090, Vang0032ss02200, Vang04g10140, Vang06g11760,
Vang0694s00030, Vang0268s00410, Vang0810s00010, Vang04g15840, Vang0032ss00360, Vang0173s00210, Vang11g05520, Vang06g15200, Vang0159s00630, Vang0002ss00450, Vang11g12630, Vang04g03890, Vang0017s00020, Vang07g00660, Vang0174s00070, Vang0843s00010, Vang11g13700, Vang0148s00050, Vang11g15710, Vang06g01800, Vang08g06030, Vang05g08810, Vang0335s00130, Vang10g02350, Vang0522s00010,
Vang0159s00140, Vang02g01330, Vang0692s00050, Vang08g02550, Vang0190s00200, Vang0216s00440, Vang0309s00270, Vang01g10860, Vang11g18900, Vang09g02740
